Selenocysteinyl-tRNA(Sec) biosynthesis in Prosthecochloris vibrioformis

Class: Aminoacyl-tRNA biosynthesis. Proteins placed by automatic annotation (unreviewed entries).

Sub-pathway: L-seryl-tRNA(Sec) from L-serine and tRNA(Sec)
Step 1 of 1: serine--tRNA ligase (EC 6.1.1.11). Genes: serS (FGF68_08245, A0A5C4RZ62)
  tRNA(Sec) + L-serine + ATP = L-seryl-tRNA(Sec) + AMP + diphosphate + H(+) [RHEA:42580]
  tRNA(Ser) + L-serine + ATP = L-seryl-tRNA(Ser) + AMP + diphosphate + H(+) [RHEA:12292]
